Lipopolysaccharide Biosynthesis / Recycling in Shewanella oneidensis MR 1
Subsystem of EMBL GEMs Shewanella oneidensis MR 1, a genome-scale metabolic model of Shewanella oneidensis MR 1. It holds 51 reactions and 28 genes.
The model file names no subsystems; reactions are grouped by the subsystem or pathway that their identifiers have in BiGG, VMH, KEGG or MetaCyc, so a group may be only a fragment of its pathway.

- D-Arabinose 5-phosphate + H2O + Phosphoenolpyruvate => 3-Deoxy-D-manno-octulosonate 8-phosphate + Phosphate in the cytosol. 3-deoxy -D-manno-octulosonic -acid 8-phosphate synthase (EC 2.5.1.55), encoded by NP_719360.1.
- H2O + 3-Deoxy-D-manno-octulosonate 8-phosphate => 3-Deoxy-D-manno-2-octulosonate + Phosphate in the cytosol. 3-deoxy-manno-octulosonate-8-phosphatase (EC 3.1.3.45), encoded by NP_719487.1.
- CTP + 3-Deoxy-D-manno-2-octulosonate => CMP-3-deoxy-D-manno-octulosonate + Diphosphate in the cytosol. 3-deoxy-manno-octulosonate cytidylyltransferase (EC 2.7.7.38), encoded by NP_718065.1.
- CMP-3-deoxy-D-manno-octulosonate + 2,3,2'3'-Tetrakis(beta-hydroxymyristoyl)-D-glucosaminyl-1,6-beta-D-glucosamine 1,4'-bisphosphate => CMP + H+ + KDO-lipid IV(A) in the cytosol. 3-deoxy-D-manno-octulosonic acid transferase (EC 2.4.99.12), encoded by NP_720191.1.
- CMP-3-deoxy-D-manno-octulosonate + KDO-lipid IV(A) => CMP + H+ + KDO(2)-lipid IV(A) in the cytosol. 3-deoxy-D-manno-octulosonic acid transferase (EC 2.4.99.13), encoded by NP_720191.1.
- Dodecanoyl-ACP (n-C12:0ACP) + KDO(2)-lipid IV(A) => Acyl carrier protein + KDO(2)-lipid IV(A) with laurate in the cytosol. Endotoxin Synthesis (lauroyl transferase) (EC 2.3.1.241), encoded by NP_719285.1.
- (R)-3-Hydroxytetradecanoyl-[acyl-carrier protein] + UDP-N-acetyl-D-glucosamine <=> Acyl carrier protein + UDP-3-O-(3-hydroxytetradecanoyl)-N-acetylglucosamine in the cytosol. UDP-N-acetylglucosamine acyltransferase (EC 2.3.1.129), encoded by NP_717252.1 or (NP_717252.1 and NP_718356.1).
- H2O + UDP-3-O-(3-hydroxytetradecanoyl)-N-acetylglucosamine => Acetate + UDP-3-O-(3-hydroxytetradecanoyl)-D-glucosamine in the cytosol. UDP-3-O-acetylglucosamine deacetylase (EC 3.5.1.108), encoded by NP_719742.1.
- (R)-3-Hydroxytetradecanoyl-[acyl-carrier protein] + UDP-3-O-(3-hydroxytetradecanoyl)-D-glucosamine => Acyl carrier protein + H+ + UDP-2,3-bis(3-hydroxytetradecanoyl)glucosamine in the cytosol. UDP-3-O-(3-hydroxymyristoyl)glucosamine acyltransferase (EC 2.3.1.191), encoded by NP_717250.1.
- 2,3-Bis(3-hydroxytetradecanoyl)-beta-D-glucosaminyl 1-phosphate + UDP-2,3-bis(3-hydroxytetradecanoyl)glucosamine => H+ + Lipid A Disaccharide + UDP in the cytosol. Lipid A disaccaride synthase (EC 2.4.1.182), encoded by NP_717253.1.
- ATP + Lipid A Disaccharide => ADP + H+ + 2,3,2'3'-Tetrakis(beta-hydroxymyristoyl)-D-glucosaminyl-1,6-beta-D-glucosamine 1,4'-bisphosphate in the cytosol. Tetraacyldisaccharide 4'kinase (EC 2.7.1.130), encoded by NP_718379.1.
- H2O + UDP-2,3-bis(3-hydroxytetradecanoyl)glucosamine => 2 H+ + 2,3-Bis(3-hydroxytetradecanoyl)-beta-D-glucosaminyl 1-phosphate + UMP in the cytosol. UDP-sugar hydrolase (EC 3.6.1.54), encoded by NP_716862.1 or NP_717398.1 or NP_717608.1.
- KDO(2)-lipid IV(A) with laurate + Myristoyl-ACP (n-C14:0ACP) => Acyl carrier protein + KDO(2)-lipid (A) in the cytosol. Endotoxin Synthesis (myristoyl transferase) (EC 2.3.1.243), encoded by NP_717691.1.
- ADP-L-glycero-D-manno-heptose + KDO(2)-lipid (A) => ADP + H+ + Heptosyl-kdo2-lipidA in the cytosol. Heptosyltransferase I (LPS core synthesis) (EC 2.4), no gene assigned.
- ADP-L-glycero-D-manno-heptose + Heptosyl-kdo2-lipidA => ADP + H+ + Heptosyl-heptosyl-kdo2-lipidA in the cytosol. Heptosyltransferase II (LPS core synthesis) (EC 2), encoded by NP_720193.1.
- Heptosyl-heptosyl-kdo2-lipidA + UDPglucose => H+ + UDP + Glucosyl-heptosyl-heptosyl-kdo2-lipidA in the cytosol. Glucosyltransferase (LPS core synthesis) (glucosyl-(1->4Hep1)-heptosyl-(1->3)-heptosyl-(1->5)-kdo2-lipidA), no gene assigned.
- ADP-L-glycero-D-manno-heptose + Glucosyl-heptosyl-heptosyl-kdo2-lipidA => ADP + H+ + Heptosyl-glucosyl-heptosyl-heptosyl-kdo2-lipidA in the cytosol. Heptosyltransferase (LPS core synthesis) (heptosyl-(1->3Hep2)-glucosyl-(1->4Hep1)-heptosyl-(1->3)-heptosyl-(1->5)-kdo2-lipidA), no gene assigned.
- ATP [cytosol] + H2O [cytosol] + Heptosyl-glucosyl-heptosyl-heptosyl-kdo2-lipidA [cytosol] => ADP [cytosol] + H+ [cytosol] + Phosphate [cytosol] + Heptosyl-glucosyl-heptosyl-heptosyl-kdo2-lipidA [periplasm]. Geobacter metallireucens modelified lipid A transport via ABC system (periplasm), encoded by NP_719206.1.
- Undecaprenyl phosphate-4-amino-4-deoxy-L-arabinose + Heptosyl-glucosyl-heptosyl-heptosyl-kdo2-lipidA => Undecaprenyl phosphate + 4-Amino-4-deoxy-L-arabinose modified core oligosaccharide lipid A (G. metallireducens, variant 1) in the periplasm. 4-amino-4-deoxy-L-arabinotransferase (LPS lipid A modification, periplasmic face of membrane)), no gene assigned.
- ATP [cytosol] + H2O [cytosol] + 4-Amino-4-deoxy-L-arabinose modified core oligosaccharide lipid A (G. metallireducens, variant 1) [periplasm] => ADP [cytosol] + H+ [cytosol] + Phosphate [cytosol] + 4-Amino-4-deoxy-L-arabinose modified core oligosaccharide lipid A (G. metallireducens, variant 1) [extracellular space]. G. metallireducens core lipid A transport via ABC system (periplasm to extracellular), no gene assigned.
- Undecaprenyl phosphate [periplasm] => Undecaprenyl phosphate [cytosol]. Undecaprenyl phosphate transport (cytoplasm to periplasm), no gene assigned.
- ATP + Heptosyl-heptosyl-kdo2-lipidA => ADP + H+ + Phospho-heptosyl-heptosyl-kdo2-lipidA in the cytosol. LPS heptose kinase I (LPS core synthesis), no gene assigned.
- ADP-L-glycero-D-manno-heptose + Phospho-heptosyl-heptosyl-kdo2-lipidA => ADP + H+ + Heptosyl-phospho-heptosyl-heptosyl-kdo2-lipidA in the cytosol. Heptosyltransferase III (LPS core synthesis), encoded by NP_720193.1.
- ATP + Heptosyl-phospho-heptosyl-heptosyl-kdo2-lipidA => ADP + H+ + Phospho-heptosyl-phospho-heptosyl-heptosyl-kdo2-lipidA in the cytosol. LPS heptose kinase II (LPS core synthesis), no gene assigned.
- CMP-3-deoxy-D-manno-octulosonate + Phospho-heptosyl-phospho-heptosyl-heptosyl-kdo2-lipidA => CMP + H+ + Kdo-phospho-heptosyl-phospho-heptosyl-heptosyl-kdo2-lipidA in the cytosol. 3-deoxy-D-manno-octulosonic acid transferase III (LPS core biosynthesis), no gene assigned.
- DTDP-L-rhamnose + Kdo-phospho-heptosyl-phospho-heptosyl-heptosyl-kdo2-lipidA => DTDP + H+ + Inner core oligosaccharide lipid A (E coli) in the cytosol. Rhamnosyltransferase I (LPS core biosynthesis), no gene assigned.
- Inner core oligosaccharide lipid A (E coli) + UDPglucose => Glucosyl-inner core oligosaccharide lipid A + H+ + UDP in the cytosol. Glucosyltransferase I (LPS core synthesis), no gene assigned.
- Glucosyl-inner core oligosaccharide lipid A + UDPglucose => Galactosyl-glucosyl-inner core oligosaccharide lipid A + H+ + UDP in the cytosol. Galactosyltransferase I (LPS core synthesis), encoded by NP_720194.1.
- Galactosyl-glucosyl-inner core oligosaccharide lipid A + UDPglucose => Glucosyl-galactosyl-glucosyl-inner core oligosaccharide lipid A + H+ + UDP in the cytosol. Glucosyltransferase II (LPS core synthesis), no gene assigned.
- Glucosyl-galactosyl-glucosyl-inner core oligosaccharide lipid A + UDPglucose => Glucosyl-glucosyl-galactosyl-glucosyl-inner core oligosaccharide lipid A + H+ + UDP in the cytosol. Glucosyltransferase III (LPS core synthesis), no gene assigned.
- ADP-L-glycero-D-manno-heptose + Glucosyl-glucosyl-galactosyl-glucosyl-inner core oligosaccharide lipid A => ADP + Core oligosaccharide lipid A + H+ in the cytosol. Heptosyltransferase IV (LPS core synthesis) (EC 2.4.1.56), no gene assigned.
- ATP [cytosol] + Core oligosaccharide lipid A [cytosol] + H2O [cytosol] => ADP [cytosol] + H+ [cytosol] + Phosphate [cytosol] + Core oligosaccharide lipid A [periplasm]. Core oligosaccharide lipid A transport via ABC system (periplasm), encoded by NP_718380.1.
- Core oligosaccharide lipid A [periplasm] => Core oligosaccharide lipid A [extracellular space]. Core oligosaccharide lipid A transport via vector (periplasm to extracellular), no gene assigned.
- Core oligosaccharide lipid A + Undecaprenyl phosphate-4-amino-4-deoxy-L-arabinose => 4-Amino-4-deoxy-L-arabinose modified core oligosaccharide lipid A + Undecaprenyl phosphate in the periplasm. 4-amino-4-deoxy-L-arabinotransferase (LPS lipid A modification, periplasmic face of membrane)), encoded by NP_720206.1.
- 4-Amino-4-deoxy-L-arabinose modified core oligosaccharide lipid A [periplasm] => 4-Amino-4-deoxy-L-arabinose modified core oligosaccharide lipid A [extracellular space]. Arabinose modified core oligosaccharide lipid A transport via vector (periplasm to extracellular), no gene assigned.
- ATP [cytosol] + H2O [cytosol] + KDO(2)-lipid (A) [cytosol] => ADP [cytosol] + H+ [cytosol] + Phosphate [cytosol] + KDO(2)-lipid (A) [periplasm]. Lipid A transport via ABC system (periplasm), encoded by NP_718380.1 or NP_719206.1.
- KDO(2)-lipid (A) + Phosphatidylethanolamine (dihexadec-9enoyl, n-C16:1) => 1,2-Diacyl-sn-glycerol (dihexadec-9-enoyl, n-C16:1) + Phosphoethanolamine KDO(2)-lipid (A) in the periplasm. Phosphoethanolamine transferase (c-C16:1), encoded by NP_717651.1.
- Phosphoethanolamine KDO(2)-lipid (A) [periplasm] => Phosphoethanolamine KDO(2)-lipid (A) [extracellular space]. Phosphoethanolamine lipid A transport via vector (periplasm to extracellular), no gene assigned.
- KDO(2)-lipid (A) + Phosphatidylethanolamine (dioctadec-11-enoyl, n-C18:1) => 1,2-Diacyl-sn-glycerol (dioctadec-11-enoyl, n-C18:1) + Phosphoethanolamine KDO(2)-lipid (A) in the periplasm. Phosphoethanolamine transferase (c-C16:1), encoded by NP_717651.1.
- Cis-hexadec-9-enoyl-[acyl-carrier protein] (n-C16:1) + KDO(2)-lipid IV(A) => Acyl carrier protein + KDO(2)-lipid IV(A) with palmitoleoyl in the cytosol. Endotoxin Synthesis (palmitoleoyl ACP), encoded by NP_719285.1.
- KDO(2)-lipid IV(A) with palmitoleoyl + Myristoyl-ACP (n-C14:0ACP) => Acyl carrier protein + Cold adapted KDO(2)-lipid (A) in the cytosol. Endotoxin Synthesis (myristoyl transferase), encoded by NP_717691.1.
- ATP [cytosol] + H2O [cytosol] + Cold adapted KDO(2)-lipid (A) [cytosol] => ADP [cytosol] + H+ [cytosol] + Phosphate [cytosol] + Cold adapted KDO(2)-lipid (A) [periplasm]. Lipid (cold) A transport via ABC system (periplasm), encoded by NP_718380.1.
- Cold adapted KDO(2)-lipid (A) [periplasm] => Cold adapted KDO(2)-lipid (A) [extracellular space]. Cold lipid A transport via vector (periplasm to extracellular), no gene assigned.
- Sedoheptulose 7-phosphate => D-Glycero-D-manno-heptose 7-phosphate in the cytosol. Sedoheptulose 7-phosphate isomerase (EC 5.3.1.28), encoded by NP_715938.1 or NP_718077.1.
- ATP + D-Glycero-D-manno-heptose 7-phosphate => ADP + D-Glycero-D-manno-heptose 1,7-bisphosphate + H+ in the cytosol. D-glycero-D-manno-heptose 7-phosphate kinase, encoded by NP_719284.1.
- D-Glycero-D-manno-heptose 1,7-bisphosphate + H2O => D-Glycero-D-manno-heptose 1-phosphate + Phosphate in the cytosol. D-glycero-D-manno-heptose 1,7-bisphosphate phosphatase, encoded by NP_718423.1.
- ATP + D-Glycero-D-manno-heptose 1-phosphate + H+ => ADP-D-glycero-D-manno-heptose + Diphosphate in the cytosol. D-glycero-D-manno-hepose 1-phosphate adenyltransferase (EC 2.7.7.70), encoded by NP_719284.1.
- ADP-D-glycero-D-manno-heptose => ADP-L-glycero-D-manno-heptose in the cytosol. ADP-D-glycero-D-manno-heptose epimerase (EC 5.1.3.20), encoded by NP_718492.1.
- Nicotinamide adenine dinucleotide + UDP-D-glucuronate => CO2 + Nicotinamide adenine dinucleotide - reduced + UDP-4-keto-pyranose in the cytosol. UDP-glucuronate C-4'' decarboxylase (EC 1.1.1.305), no gene assigned.
- L-Glutamate + UDP-4-keto-pyranose <=> 2-Oxoglutarate + Uridine 5''-diphospho-{beta}-4-deoxy-4-amino-L-arabinose in the cytosol. UDP-4''-ketopentose:UDP-4-amino-4-deoxy-L-arabinose aminotransferase (EC 2.6.1.87), encoded by NP_718063.1 or NP_718824.1.
- Undecaprenyl phosphate-4-amino-4-deoxy-L-arabinose [cytosol] => Undecaprenyl phosphate-4-amino-4-deoxy-L-arabinose [periplasm]. Transport (cytoplasm to periplasm), no gene assigned.

Genes: NP_718492.1, NP_718380.1, NP_719285.1, NP_717691.1, NP_720194.1, NP_719206.1, NP_719284.1, NP_718423.1, NP_720193.1, NP_718065.1, NP_719487.1, NP_719360.1, NP_720206.1, NP_717253.1, NP_720191.1, NP_717651.1, NP_715938.1, NP_718077.1, NP_718379.1, NP_717250.1, NP_717252.1, NP_718356.1, NP_718063.1, NP_718824.1, NP_719742.1, NP_716862.1, NP_717398.1, NP_717608.1